Pathway: Homologous recombination - Cephus cinctus (wheat stem sawfly)
KEGG pathway ccin03440
Organism: Cephus cinctus (wheat stem sawfly) (Eukaryotes > Animals > Insects > Hymenoptera)
Genes are placed on KEGG's reference pathway by orthology. The organism may not use every step.
Class: Genetic Information Processing > Replication and repair

[Interactions and regulation (reference wiring, genes placed by orthology)]
Key: -> activation, -| inhibition, => induced expression, =| repressed expression, --- binding, -+- dissociation, ..> indirect effect, -/- lost interaction, ... state change.
tefu phosphorylates 107267127 [BRCA1]
107267127 [BRCA1] --- 107266977 [BRIP1]; 107275140 [BARD1]; 107263083 [FAM175A]
107267127 [BRCA1] is linked to 107269227 [BRCA2] and Sem1 (relation type not given)
107266977 [BRIP1] --- mus101
107269227 [BRCA2] --- Sem1
107265092 [BABAM] --- 107265099 [BRE]; 107263517 [BRCC3]; 107263083 [FAM175A]

[Genes]
mre11 (107270159): double-strand break repair protein MRE11 isoform X1 [K10865]
107271974: nibrin isoform X1 [K10867]
tefu (107271877): serine-protein kinase ATM isoform X1 [K04728; EC 2.7.11.1]
107267127: breast cancer type 1 susceptibility protein homolog isoform X1 [K10605; EC 2.3.2.27]
107275140: BRCA1-associated RING domain protein 1 isoform X1 [K10683]
107266977: Fanconi anemia group J protein homolog isoform X1 [K15362; EC 5.6.2.3]
mus101 (107267751): DNA topoisomerase 2-binding protein 1-A isoform X1 [K10728]
107263083: BRISC complex subunit FAM175B isoform X1 [K20774]
107265092: BRISC and BRCA1-A complex member 1 [K20776]
107265099: BRISC and BRCA1-A complex member 2-like [K12173]
107263517: lys-63-specific deubiquitinase BRCC36 [K11864; EC 3.4.19.-]
107269227: breast cancer type 2 susceptibility protein homolog [K08775]
Sem1 (107273046): 26S proteasome complex subunit SEM1 [K10881]
RpA-70 (107273306): replication protein A 70 kDa DNA-binding subunit [K07466]
107267340: replication factor A protein 2-like [K10739]
107267341: replication factor A protein 2-like [K10739]
107273224: replication protein A 32 kDa subunit-like [K10739]
107274287: replication protein A 14 kDa subunit [K10740]
107262864: DNA repair protein RAD51 homolog 1 [K04482]
107273486: DNA repair protein RAD52 homolog isoform X1 [K10873]
Rad51D (107269582): DNA repair protein RAD51 homolog 4 [K10871]
Xrcc2 (107263645): uncharacterized protein LOC107263645 [K10879]
107269148: DNA repair protein XRCC3 [K10880]
okr (107268901): DNA repair and recombination protein RAD54-like isoform X1 [K10875; EC 5.6.2.-]
DNApol-delta (107265885): DNA polymerase delta catalytic subunit isoform X1 [K02327; EC 2.7.7.7]
107266272: DNA polymerase delta small subunit [K02328]
107267075: DNA polymerase delta small subunit isoform X1 [K02328]
107263524: DNA polymerase delta subunit 3 [K03504]
107269405: LOW QUALITY PROTEIN: uncharacterized protein LOC107269405 [K10901; EC 5.6.2.4]
Top3alpha (107264648): DNA topoisomerase 3-alpha isoform X1 [K03165; EC 5.6.2.1]
Top3beta (107271860): DNA topoisomerase 3-beta-1 [K03165; EC 5.6.2.1]
mus81 (107274638): crossover junction endonuclease MUS81 [K08991; EC 3.1.22.-]
mms4 (107267512): crossover junction endonuclease EME1 isoform X1 [K10882; EC 3.1.22.-]
